# Aminoacyl-tRNA biosynthesis - Ursus americanus (American black bear)
KEGG pathway uar00970
Organism: Ursus americanus (American black bear) (Eukaryotes > Animals > Mammals > Carnivora)
Genes are placed on KEGG's reference pathway by orthology. The organism may not use every step.
Class: Genetic Information Processing > Translation

Reactions
  L-Tyrosine => L-Tyrosyl-tRNA(Tyr). ATP + L-Tyrosine + tRNA(Tyr) <=> AMP + Diphosphate + L-Tyrosyl-tRNA(Tyr) (R02918, EC 6.1.1.1). Catalysed by tyrosyl-tRNA synthetase: YARS1 (123782139), YARS2 (123801709).
  L-Alanine => L-Alanyl-tRNA. ATP + L-Alanine + tRNA(Ala) <=> AMP + Diphosphate + L-Alanyl-tRNA (R03038, EC 6.1.1.7). Catalysed by alanyl-tRNA synthetase: AARS2 (123795092), AARS1 (123800523).
  L-Arginine => L-Arginyl-tRNA(Arg). ATP + L-Arginine + tRNA(Arg) <=> AMP + Diphosphate + L-Arginyl-tRNA(Arg) (R03646, EC 6.1.1.19). Catalysed by arginyl-tRNA synthetase: RARS2 (123776174), RARS1 (123788575).
  L-Asparagine => L-Asparaginyl-tRNA(Asn). ATP + L-Asparagine + tRNA(Asn) <=> AMP + Diphosphate + L-Asparaginyl-tRNA(Asn) (R03648, EC 6.1.1.22). Catalysed by asparaginyl-tRNA synthetase: NARS1 (123787418), NARS2 (123804174).
  L-Asparaginyl-tRNA(Asn) => L-Aspartyl-tRNA(Asn). L-Asparaginyl-tRNA(Asn) + L-Glutamate + Orthophosphate + ADP <=> L-Aspartyl-tRNA(Asn) + L-Glutamine + ATP + H2O (R04212, EC 6.3.5.6). Catalysed by aspartyl-tRNA(Asn)/glutamyl-tRNA(Gln) amidotransferase subunit A: QRSL1 (123798514); aspartyl-tRNA(Asn)/glutamyl-tRNA(Gln) amidotransferase subunit B: GATB (123793218); aspartyl-tRNA(Asn)/glutamyl-tRNA(Gln) amidotransferase subunit C: GATC (123788279).
  L-Cysteine => L-Cysteinyl-tRNA(Cys). ATP + L-Cysteine + tRNA(Cys) <=> AMP + Diphosphate + L-Cysteinyl-tRNA(Cys) (R03650, EC 6.1.1.16). Catalysed by cysteinyl-tRNA synthetase: CARS1 (123775476), CARS2 (123776761).
  L-Glutamine => Glutaminyl-tRNA. ATP + L-Glutamine + tRNA(Gln) <=> AMP + Diphosphate + Glutaminyl-tRNA (R03652, EC 6.1.1.18). Catalysed by glutaminyl-tRNA synthetase: QARS1 (123779880).
  Glutaminyl-tRNA => L-Glutamyl-tRNA(Gln). Glutaminyl-tRNA + L-Glutamate + Orthophosphate + ADP <=> L-Glutamyl-tRNA(Gln) + L-Glutamine + ATP + H2O (R03905, EC 6.3.5.7). Catalysed by aspartyl-tRNA(Asn)/glutamyl-tRNA(Gln) amidotransferase subunit A: QRSL1; aspartyl-tRNA(Asn)/glutamyl-tRNA(Gln) amidotransferase subunit B: GATB; aspartyl-tRNA(Asn)/glutamyl-tRNA(Gln) amidotransferase subunit C: GATC.
  Glycine => Glycyl-tRNA(Gly). ATP + Glycine + tRNA(Gly) <=> AMP + Diphosphate + Glycyl-tRNA(Gly) (R03654, EC 6.1.1.14). Catalysed by glycyl-tRNA synthetase: GARS1 (123789106).
  L-Histidine => L-Histidyl-tRNA(His). ATP + L-Histidine + tRNA(His) <=> AMP + Diphosphate + L-Histidyl-tRNA(His) (R03655, EC 6.1.1.21). Catalysed by histidyl-tRNA synthetase: HARS2 (123790258), HARS1 (123790265).
  L-Isoleucine => L-Isoleucyl-tRNA(Ile). ATP + L-Isoleucine + tRNA(Ile) <=> AMP + Diphosphate + L-Isoleucyl-tRNA(Ile) (R03656, EC 6.1.1.5). Catalysed by isoleucyl-tRNA synthetase: IARS1 (123776413), IARS2 (123800119).
  L-Leucine => L-Leucyl-tRNA. ATP + L-Leucine + tRNA(Leu) <=> AMP + Diphosphate + L-Leucyl-tRNA (R03657, EC 6.1.1.4). Catalysed by leucyl-tRNA synthetase: LARS2 (123780081), LARS1 (123790193).
  L-Lysine => L-Lysyl-tRNA. ATP + L-Lysine + tRNA(Lys) <=> AMP + Diphosphate + L-Lysyl-tRNA (R03658, EC 6.1.1.6). Catalysed by lysyl-tRNA synthetase, class II: KARS1 (123791321).
  L-Methionine => L-Methionyl-tRNA. ATP + L-Methionine + tRNA(Met) <=> AMP + Diphosphate + L-Methionyl-tRNA (R03659, EC 6.1.1.10). Catalysed by methionyl-tRNA synthetase: MARS1 (123787212), MARS2 (123798168).
  L-Methionyl-tRNA + 10-Formyltetrahydrofolate <=> Tetrahydrofolate + N-Formylmethionyl-tRNA (R03940, EC 2.1.2.9). Catalysed by methionyl-tRNA formyltransferase: MTFMT (123800825).
  L-Phenylalanine => L-Phenylalanyl-tRNA(Phe). ATP + L-Phenylalanine + tRNA(Phe) <=> AMP + Diphosphate + L-Phenylalanyl-tRNA(Phe) (R03660, EC 6.1.1.20). Catalysed by phenylalanyl-tRNA synthetase alpha chain: FARSA (123777741), FARS2 (123801551); phenylalanyl-tRNA synthetase beta chain: FARSB (123778087).
  L-Proline => L-Prolyl-tRNA(Pro). ATP + L-Proline + tRNA(Pro) <=> AMP + Diphosphate + L-Prolyl-tRNA(Pro) (R03661, EC 6.1.1.15). Catalysed by prolyl-tRNA synthetase: PARS2 (123795393); bifunctional glutamyl/prolyl-tRNA synthetase: EPRS1 (123800116).
  L-Serine => L-Seryl-tRNA(Ser). ATP + L-Serine + tRNA(Ser) <=> AMP + Diphosphate + L-Seryl-tRNA(Ser) (R03662, EC 6.1.1.11). Catalysed by seryl-tRNA synthetase: SARS2 (123784374), SARS1 (123795119).
  L-Threonine => L-Threonyl-tRNA(Thr). ATP + L-Threonine + tRNA(Thr) <=> AMP + Diphosphate + L-Threonyl-tRNA(Thr) (R03663, EC 6.1.1.3). Catalysed by threonyl-tRNA synthetase: TARS1 (123785456), TARS2 (123787742), TARS3 (123790775).
  L-Tryptophan => L-Tryptophanyl-tRNA(Trp). ATP + L-Tryptophan + tRNA(Trp) <=> AMP + Diphosphate + L-Tryptophanyl-tRNA(Trp) (R03664, EC 6.1.1.2). Catalysed by tryptophanyl-tRNA synthetase: WARS1 (123778164), WARS2 (123795010).
  L-Valine => L-Valyl-tRNA(Val). ATP + L-Valine + tRNA(Val) <=> AMP + Diphosphate + L-Valyl-tRNA(Val) (R03665, EC 6.1.1.9). Catalysed by valyl-tRNA synthetase: VARS1 (123790992), VARS2 (123794266).
  L-Aspartate => L-Aspartyl-tRNA(Asp). tRNA(Asp) + L-Aspartate + ATP <=> L-Aspartyl-tRNA(Asp) + Diphosphate + AMP (R05577, EC 6.1.1.12). Catalysed by aspartyl-tRNA synthetase: DARS2 (123801401); aspartyl-tRNA synthetase: DARS1 (123782554).
  L-Glutamate => L-Glutamyl-tRNA(Glu). tRNA(Glu) + L-Glutamate + ATP <=> L-Glutamyl-tRNA(Glu) + Diphosphate + AMP (R05578, EC 6.1.1.17). Catalysed by glutamyl-tRNA synthetase: EARS2 (123778799); bifunctional glutamyl/prolyl-tRNA synthetase: EPRS1.
  L-Serine => L-Seryl-tRNA(Sec). ATP + L-Serine + tRNA(Sec) <=> AMP + Diphosphate + L-Seryl-tRNA(Sec) (R08218, EC 6.1.1.11). Catalysed by seryl-tRNA synthetase: SARS2, SARS1.
  L-Seryl-tRNA(Sec) => O-Phosphoseryl-tRNA(Sec). L-Seryl-tRNA(Sec) + ATP <=> O-Phosphoseryl-tRNA(Sec) + ADP (R08223, EC 2.7.1.164). Catalysed by O-phosphoseryl-tRNA(Sec) kinase: PSTK (123803903).
  O-Phosphoseryl-tRNA(Sec) => L-Selenocysteinyl-tRNA(Sec). O-Phosphoseryl-tRNA(Sec) + Selenophosphoric acid + H2O <=> L-Selenocysteinyl-tRNA(Sec) + 2 Orthophosphate (R08224, EC 2.9.1.2). Catalysed by O-phospho-L-seryl-tRNASec:L-selenocysteinyl-tRNA synthase: SEPSECS (123775813).

Other genes on the map
  TRNAY-GUA (123794349): tRNA-Tyr [K14236]
  TRNAY-GUA (123794351): tRNA-Tyr [K14236]
